1776385.3 (emmamglass/ProbioticsAndWomensHealth): Phenylalanine metabolism
Organism: Clostridium massiliodielmoense
7 reactions and 18 genes.
The model file names no subsystems; reactions are grouped by the subsystem or pathway that their identifiers have in BiGG, VMH, KEGG or MetaCyc, so a group may be only a fragment of its pathway.
Gene identifiers with a prefix, such as lagg:B0E33_10030, appear to be sequence matches in KEGG and can belong to other species.

1. 2-phenylacetamide amidohydrolase, EC 3.5.1.4
   2-Phenylacetamide + H2O + H+ <=> PACT + NH3  (cytosol)
   Genes: lagg:B0E33_10030 or vei:Veis_0353

2. Phenylacetate-Coa Ligase, EC 6.2.1.30
   ATP + CoA + PACT => Phenylacetyl-CoA + PPi + AMP + 2 H+  (cytosol)
   Genes: dwd:DSCW_47150 or dba:Dbac_1405 or dalk:DSCA_28400 or cno:NT01CX_1532

3. R09840, EC 3.1.2.-
   H2O + Phenylacetyl-CoA => 2-phenylacetate + CoA + H+  (cytosol)
   Genes: ror:RORB6_07505

4. 3-Hydroxyadipyl-Coa Dehydrogenase, EC 1.1.1.157, 1.1.1.35
   (3S)-3-Hydroxyadipyl-CoA + NAD <=> 3-Oxoadipyl-CoA + NADH + H+  (cytosol)
   Genes: cno:NT01CX_0470 or cno:NT01CX_0604

5. N-Benzoylglycine amidohydrolase, EC 3.5.1.32
   Hippurate + H2O <=> Glycine + Benzoate  (cytosol)
   Genes: labr:CHH27_11935 or nen:NCHU2750_35540 or bapi:BBC0122_000750

6. Phenylalanine Transaminase, EC 2.6.1.1, 2.6.1.5, 2.6.1.57
   L-Glutamate + Phenylpyruvate <=> 2-Oxoglutarate + L-Phenylalanine  (cytosol)
   Genes: cku:UL82_00420 or cno:NT01CX_0284 or mdv:C5Q96_00430 or cbn:CbC4_1429 or cno:NT01CX_1063

7. Caffeoyl-CoA O-methyltransferase, EC 2.1.1.104
   Caffeoyl-CoA + S-Adenosyl-L-methionine <=> Feruloyl-CoA + S-Adenosyl-homocysteine + H+  (cytosol)
   Genes: bce:BC4378

Genes: lagg:B0E33_10030, vei:Veis_0353, cno:NT01CX_0470, cno:NT01CX_0604, labr:CHH27_11935, nen:NCHU2750_35540, bapi:BBC0122_000750, dwd:DSCW_47150, dba:Dbac_1405, dalk:DSCA_28400, cno:NT01CX_1532, ror:RORB6_07505, cku:UL82_00420, cno:NT01CX_0284, mdv:C5Q96_00430, cbn:CbC4_1429, cno:NT01CX_1063, bce:BC4378